1871336.13 (emmamglass/ProbioticsAndWomensHealth): D-Glutamine and D-glutamate metabolism
Organism: Criibacterium bergeronii
4 reactions and 5 genes.
The model file names no subsystems; reactions are grouped by the subsystem or pathway that their identifiers have in BiGG, VMH, KEGG or MetaCyc, so a group may be only a fragment of its pathway.
The model names genes by KEGG entries, such as fva:FV113G1_29570. These are probably homologs, not this organism's own genes.

1. Glutamate Racemase, EC 5.1.1.3
   L-Glutamate <=> D-Glutamate  (cytosol)
   Genes: fva:FV113G1_29570

2. UDP-N-acetylmuramoyl-L-alanine:D-glutamate ligase(ADP-forming), EC 6.3.2.9
   UDP-N-acetylmuramoyl-L-alanine + ATP + D-Glutamate => UDP-N-acetylmuramoyl-L-alanyl-D-glutamate + ADP + Phosphate + H+  (cytosol)
   Genes: cst:CLOST_1897

3. UDP-N-acetylmuramate:L-alanine ligase (ADP-forming), EC 6.3.2.8
   ATP + L-Alanine + UDP-MurNAc => UDP-N-acetylmuramoyl-L-alanine + ADP + Phosphate + H+  (cytosol)
   Genes: cst:CLOST_0469 or metz:METMT2_0819

4. D-Glutamine amidohydrolase, EC 3.5.1.2, 3.5.1.35, 3.5.1.38
   D-Glutamine + H2O => NH3 + D-Glutamate  (cytosol)
   Genes: hht:F506_08165

Genes: fva:FV113G1_29570, cst:CLOST_0469, metz:METMT2_0819, cst:CLOST_1897, hht:F506_08165